Clusters of the STRING functional association network
Organism: Vibrio harveyi
Each line gives the genes, then the name.

AMF97186.1, AMF98029.1, AMF98360.1, AMF99671.1, AMF99672.1, AMF99673.1 -> Mixed, incl. Hemerythrin-like, and Acetyltransferase (GNAT) domain
AMF99269.1, AMF99270.1, AMF99613.1, AMG01025.1, AMG01026.1 -> Mixed, incl. Peptidase M19, and Protein self-association
AMF99606.1, AMG01384.1, AMF99607.1, AMF99608.1, AMF99609.1, AMF99610.1 -> Mixed, incl. SnoaL-like domain, and X-Pro dipeptidyl-peptidase (S15 family)
AMF99265.1, AMF99670.1, AMG00014.1, AMG00104.1, AMG00105.1, AMG00106.1, AMG01247.1, AMG01248.1, AMG01249.1, AMG01250.1, AMG01267.1, AMG01268.1, AMG01269.1, AMG01270.1, AMG01271.1, AMG01272.1 -> Mixed, incl. Transcriptional regulator TetR, C-terminal, Proteobacteria type, and YaeB-like
AMF99265.1, AMF99670.1, AMG00014.1, AMG00104.1, AMG00105.1, AMG00106.1, AMG01247.1, AMG01248.1, AMG01249.1, AMG01250.1, AMG01271.1 -> Mixed, incl. Transcriptional regulator TetR, C-terminal, Proteobacteria type, and N-acylphosphatidylethanolamine-specific phospholipase D activity
AMF99265.1, AMF99670.1, AMG00014.1, AMG00104.1, AMG01271.1 -> Transcriptional regulator TetR, C-terminal, Proteobacteria type
AMG01267.1, AMG01268.1, AMG01269.1, AMG01270.1, AMG01272.1 -> Mixed, incl. YaeB-like, and Peptidase S9A, N-terminal domain
ydjA, AMF97088.1, AMF97090.1, AMF97717.1, birA, AMF98356.1, tadA, AMF99018.1, AMF99019.1, AMF99020.1, AMF99021.1, AMF99028.1, AMF99029.1, AMF99030.1, AMF99097.1, azoR, AMF99325.1, AMF99643.1, nfnB, AMF99659.1, frp, AMF99722.1, AL538_18580, AMF99935.1, AMF99936.1, AMF99969.1, AMF99970.1, AMF99971.1, AMF99972.1, AMF99984.1, AMG00087.1, AMG00333.1, AMG00658.1, AMG00919.1, AMG01450.1, AMG01087.1, AMG01188.1, mdaB, AMG01365.1 -> Mixed, incl. Nitroreductase, and Alginate lyase
AMF97088.1, AMF97090.1, AMF98356.1, AMF99018.1, AMF99019.1, AMF99020.1, AMF99021.1, AMF99028.1, AMF99029.1, AMF99030.1, AMF99325.1, AMF99722.1, AL538_18580, AMF99935.1, AMF99936.1, AMF99969.1, AMF99970.1, AMF99971.1, AMF99972.1, AMG01450.1, AMG01188.1, AMG01365.1 -> Mixed, incl. Alginate lyase, and Response to acidic pH
AMF97088.1, AMF97090.1, AMF98356.1, AMF99018.1, AMF99019.1, AMF99028.1, AMF99029.1, AMF99030.1, AMF99325.1, AMF99722.1, AL538_18580, AMF99935.1, AMF99936.1, AMG01450.1, AMG01188.1, AMG01365.1 -> Mixed, incl. Heparinase II/III-like, and Response to acidic pH
AMF99018.1, AMF99019.1, AMF99028.1, AMF99029.1, AMF99030.1, AL538_18580, AMF99935.1, AMF99936.1, AMG01450.1, AMG01188.1, AMG01365.1 -> Mixed, incl. Heparinase II/III-like, and Pectin lyase fold
AMF99018.1, AMF99019.1, AMF99028.1, AMF99029.1, AMF99030.1 -> Heparinase II/III-like, and Pectin lyase fold
ydjA, AMF97717.1, birA, tadA, azoR, AMF99643.1, nfnB, AMF99659.1, frp, AMF99984.1, AMG00333.1, AMG00658.1, AMG00919.1, AMG01087.1, mdaB -> Mixed, incl. Nitroreductase, and Oxidoreductase Oye-like
AMF97717.1, azoR, AMF99659.1, frp, AMG00658.1, mdaB -> Nitroreductase, and Flavodoxin-like fold
AMF99643.1, nfnB, AMG00333.1, AMG00919.1, AMG01087.1 -> Nitrotoluene degradation
AMF99347.1, AMF96886.1, AMF97295.1, ygjI, AMF98710.1, AMF99723.1, AMF99858.1, gltS, gltS-2, AMF99953.1, ygjV, AMG00311.1, GltS, AMG00313.1, AMG00318.1, AMG00403.1, AMG00404.1, AMG01068.1, AMG01129.1, AMG01228.1 -> Mixed, incl. L-glutamate import, and Voltage-dependent anion channel
AMF99347.1, AMF96886.1, ygjI, AMF98710.1, AMF99723.1, AMF99953.1, ygjV, AMG00403.1, AMG00404.1, AMG01068.1, AMG01228.1 -> Mostly uncharacterized, incl. 8-oxo-GDP phosphatase activity, and Bacterial inner membrane protein
AMF96886.1, AMF98710.1, AMF99723.1, AMF99953.1, ygjV -> Mixed, incl. Bacterial inner membrane protein, and Negative regulation of hydrolase activity
dnaB, dnaA, dnaN, recF, priA, dnaG, AMG00733.1 -> Mixed, incl. Primosome complex, and RecF/RecN/SMC, N-terminal
AMF97295.1, AMF99858.1, gltS, gltS-2, AMG01129.1 -> Voltage-dependent anion channel, and L-glutamate import
AMF96517.1, AMF96518.1, AMF99352.1, AMF96519.1, AL538_02935, AMF96761.1, rimJ, AMF97206.1, AMF97243.1, AMF97643.1, AMF97843.1, AMF97844.1, AMF97846.1, AMF97847.1, rhtB, yigL, AMF99586.1, AMF99923.1, AMG00049.1, AMG00050.1, AMG00051.1, AMG00290.1, AMG00291.1, AMG00292.1, AMG00293.1, AMG00530.1, AMG00531.1, AMG00693.1, AMG00695.1, AMG00696.1, AMG00700.1, AMG00701.1, AMG00702.1, AMG00725.1, AMG00726.1, AMG00727.1, AMG00853.1, AMG00854.1, AMG00855.1, AMG01189.1, AMG01203.1, AMG01204.1, sigZ -> Mixed, incl. Acyl-CoA N-acyltransferase, and HxlR-like helix-turn-helix
AMF96517.1, AMF96518.1, AMF99352.1, AMF96519.1, AL538_02935, AMF96761.1, rimJ, AMF97206.1, AMF97243.1, AMF97643.1, AMF99586.1, AMF99923.1, AMG00049.1, AMG00050.1, AMG00051.1, AMG00290.1, AMG00291.1, AMG00292.1, AMG00293.1, AMG00530.1, AMG00531.1, AMG00693.1, AMG00695.1, AMG00696.1, AMG00700.1, AMG00701.1, AMG00702.1, AMG00853.1, AMG00854.1, AMG00855.1, AMG01189.1 -> Mixed, incl. Acyl-CoA N-acyltransferase, and HxlR-like helix-turn-helix
AL538_02935, AMF96761.1, rimJ, AMF97206.1, AMF97243.1, AMF97643.1, AMF99586.1, AMF99923.1, AMG00049.1, AMG00050.1, AMG00051.1, AMG00290.1, AMG00291.1, AMG00292.1, AMG00293.1, AMG00530.1, AMG00531.1, AMG00693.1, AMG00695.1, AMG00696.1, AMG00853.1, AMG00854.1, AMG00855.1 -> Mixed, incl. Peptidyl-serine acetylation, and GNAT domain
AMF97243.1, AMF99923.1, AMG00049.1, AMG00050.1, AMG00051.1, AMG00290.1, AMG00291.1, AMG00292.1, AMG00293.1, AMG00530.1, AMG00531.1, AMG00693.1, AMG00695.1, AMG00696.1, AMG00853.1, AMG00854.1, AMG00855.1 -> Mixed, incl. Peptidyl-serine acetylation, and GNAT domain
AMF97243.1, AMF99923.1, AMG00049.1, AMG00050.1, AMG00051.1, AMG00530.1, AMG00531.1, AMG00853.1, AMG00854.1, AMG00855.1 -> Mixed, incl. Acetyltransferase (GNAT) domain, and dephospho-CoA kinase activity
AMF97243.1, AMF99923.1, AMG00049.1, AMG00050.1, AMG00051.1 -> Mixed, incl. Peptide N-acetyltransferase activity, and Peptidyl-serine acetylation
AL538_02935, AMF96761.1, rimJ, AMF97206.1, AMF97643.1, AMF99586.1 -> Mixed, incl. 5-deoxynucleotidase activity, and Glutamine amidotransferase domain
AMF96517.1, AMF96518.1, AMF99352.1, AMF96519.1, AMG00700.1, AMG00701.1, AMG00702.1, AMG01189.1 -> Mixed, incl. HxlR-like helix-turn-helix, and SnoaL-like domain
AMF97843.1, AMF97844.1, AMF97846.1, AMF97847.1, rhtB, yigL, AMG00725.1, AMG00726.1, AMG00727.1, AMG01203.1, AMG01204.1, sigZ -> Mixed, incl. Helix_turn_helix, Arsenical Resistance Operon Repressor, and Homoserine transport
AMF97843.1, AMF97844.1, AMF97846.1, AMF97847.1, rhtB -> Mixed, incl. Homoserine transport, and Metal-dependent hydrolase HDOD
can, yrdA, AMF98429.1, AMF98430.1, AMF98431.1, cutC, AMF99832.1, AMF99833.1, AMG00284.1, AMG00285.1, AMG00286.1, AMG00287.1, AMG00288.1, soxR, AMG00769.1, AMG00771.1, AMG00772.1, AMG00773.1, AMG00774.1, AMG01285.1, AMG01286.1, AMG01287.1, AMG01288.1, AMG01289.1 -> Mixed, incl. Carbonate dehydratase activity, and Carnitine metabolic process
can, yrdA, AMF99832.1, AMF99833.1, AMG00288.1, AMG01285.1, AMG01286.1, AMG01287.1, AMG01288.1, AMG01289.1 -> Mixed, incl. Carbonate dehydratase activity, and Carnitine metabolic process
AMG01285.1, AMG01286.1, AMG01287.1, AMG01288.1, AMG01289.1 -> Mixed, incl. 5-deoxynucleotidase activity, and CobW/HypB/UreG, nucleotide-binding domain
cutC, soxR, AMG00769.1, AMG00771.1, AMG00772.1, AMG00773.1, AMG00774.1 -> Mixed, incl. CutC family, and Transcription regulator MerR, DNA binding
AMF97244.1, AMF97245.1, AMF97246.1, AMF97248.1, AMF97249.1, AMF97250.1, AMF97251.1, AMF97252.1, AMF97495.1, iciA, argO, AMF97498.1, AMF97876.1, rarD, AMF97880.1, asnC, AMF98821.1, atl1, AMF98826.1, cspD, AMF99048.1, AMF99212.1, AMF99217.1, AMF99264.1, AMF99278.1, AMF99279.1, AMF99589.1, AMF99719.1, AMF99720.1, vco32, AMF99725.1, AMF99726.1, AMF99727.1, AMF99736.1, AMF99737.1, AMF99738.1, AMG01390.1, AMF99756.1, AMF99757.1, AMF99945.1, AMF99946.1, AMF99979.1, AMF99980.1, AL538_21250, AMG00229.1, AMG01410.1, AMG00230.1, AMG01420.1, AMG00394.1, yjeH, AMG00458.1, AMG00459.1, AMG00460.1, AMG00461.1, AMG01426.1, AMG00624.1 -> Mixed, incl. Amino acid exporter protein, LeuE-type, and Helix_turn_helix ASNC type
AMF97495.1, iciA, argO, AMF97498.1, AMF97876.1, rarD, AMF97880.1, asnC, AMF98821.1, cspD, AMF99048.1, AMF99212.1, AMF99217.1, AMF99264.1, AMF99278.1, AMF99279.1, AMF99736.1, AMF99737.1, AMF99738.1, AMG01390.1, AMF99756.1, AMF99757.1, AMF99945.1, AMF99946.1, AMF99979.1, AMF99980.1, AL538_21250, AMG00229.1, AMG01410.1, AMG00230.1, AMG01420.1, AMG00394.1, yjeH, AMG00458.1, AMG00459.1, AMG00460.1, AMG00461.1, AMG01426.1, AMG00624.1 -> Mixed, incl. Amino acid exporter protein, LeuE-type, and Helix_turn_helix ASNC type
AMF97876.1, rarD, AMF97880.1, asnC, AMF98821.1, cspD, AMF99048.1, AMF99212.1, AMF99217.1, AMF99264.1, AMF99278.1, AMF99279.1, AMG01390.1, AMF99756.1, AMF99757.1, AMF99979.1, AMF99980.1, AL538_21250, AMG00229.1, AMG01410.1, AMG00230.1, yjeH, AMG00458.1, AMG00459.1, AMG00460.1, AMG00461.1, AMG00624.1 -> Mixed, incl. Helix_turn_helix ASNC type, and Amino acid exporter protein, LeuE-type
asnC, AMF98821.1, cspD, AMF99048.1, AMF99217.1, AMF99979.1, yjeH, AMG00458.1, AMG00459.1, AMG00460.1, AMG00461.1, AMG00624.1 -> Mixed, incl. Helix_turn_helix ASNC type, and Cold shock, CspA
asnC, AMF98821.1, cspD, AMF99048.1, AMF99217.1, AMF99979.1, AMG00624.1 -> Helix_turn_helix ASNC type, and Cold shock, CspA
yjeH, AMG00458.1, AMG00459.1, AMG00460.1, AMG00461.1 -> Mixed, incl. SnoaL-like domain, and Amino acid permease
